Organism: Oceanirhabdus W0125-5, genome GCF_027938815.1 (Clostridia); 5 of 7 orthologous groups of one pathway present.

- PncA, Ureidoacrylate amidohydrolase (COG1335; EC 3.5.1.110): OW730_RS18690 (WP_271225571.1, 186 aa), OW730_RS22905 (WP_271226370.1, 67 aa)
  (1) (Z)-3-ureidoacrylate + H2O + H(+) = (Z)-3-aminoacrylate + NH4(+) + CO2. (2) (Z)-2-methylureidoacrylate + H2O + H(+) = (Z)-2-methylaminoacrylate + NH4(+) + CO2
- RidA, Enamine deaminase RidA (COG0251; EC 3.5.99.10): OW730_RS13585 (WP_271224597.1, 115 aa), OW730_RS19410 (WP_250859835.1, 127 aa)
  (1) 2-iminobutanoate + H2O = 2-oxobutanoate + NH4(+). (2) 2-iminopropanoate + H2O = pyruvate + NH4(+)
- NfnB, Malonic semialdehyde reductase (COG0778; EC 1.1.1.298): OW730_RS00965 (WP_271227310.1, 263 aa), OW730_RS03105 (WP_271227634.1, 259 aa), OW730_RS03355 (WP_271227684.1, 194 aa), OW730_RS05965 (WP_271228156.1, 211 aa), OW730_RS12125 (WP_271229275.1, 186 aa), OW730_RS25125 (WP_271226796.1, 185 aa)
  3-hydroxypropanoate + NADP(+) = 3-oxopropanoate + NADPH + H(+)
- RutF, NADH-flavin reductase (COG1853; EC 1.5.1.42): OW730_RS09785 (WP_271228839.1, 207 aa), OW730_RS12675 (WP_271229378.1, 206 aa), OW730_RS23355 (WP_271226456.1, 164 aa)
  FMNH2 + NAD(+) = FMN + NADH + 2 H(+)
- UraA, Xanthine/uracil permease (COG2233): OW730_RS06540 (WP_271228261.1, 428 aa), OW730_RS15035 (WP_271224870.1, 450 aa), OW730_RS16100 (WP_271225073.1, 422 aa)
Not found in this genome: SsuD (COG2141), YdfG (COG4221)

Pathway or system: Pyrimidine degradation.
